MapMan bin: External stimuli response > toxic compounds > heavy metal
Species: Lotus japonicus
Database: MapMan bin assignment (MapMan store resource 543)
Identifier: 26.7.1
Parent bin: External stimuli response > toxic compounds
Child terms with annotated genes: External stimuli response > toxic compounds > heavy metal > metallothionein (1)

External stimuli response > toxic compounds > heavy metal > metallothionein (1):
- lotjagi3g1v0224500
